Protoporphyrin-IX biosynthesis in Podospora anserina S mat+

Class: Porphyrin-containing compound metabolism. Proteins placed by automatic annotation (unreviewed entries).

Sub-pathway: 5-aminolevulinate from glycine
Step 1 of 1: 5-aminolevulinate synthase (EC 2.3.1.37). Genes: B2AVP8
  succinyl-CoA + glycine + H(+) = 5-aminolevulinate + CO2 + CoA [RHEA:12921]

Sub-pathway: coproporphyrinogen-III from 5-aminolevulinate
Step 1 of 4: porphobilinogen synthase (EC 4.2.1.24). Genes: B2B4I1
  2 5-aminolevulinate = porphobilinogen + 2 H2O + H(+) [RHEA:24064]
Step 2 of 4: hydroxymethylbilane synthase (EC 2.5.1.61). Genes: B2B5Y9
  4 porphobilinogen + H2O = hydroxymethylbilane + 4 NH4(+) [RHEA:13185]
Step 4 of 4: uroporphyrinogen decarboxylase (EC 4.1.1.37). Genes: B2A8W0
  uroporphyrinogen III + 4 H(+) = coproporphyrinogen III + 4 CO2 [RHEA:19865]
  uroporphyrinogen I + 4 H(+) = coproporphyrinogen I + 4 CO2 [RHEA:31239]

Sub-pathway: protoporphyrin-IX from protoporphyrinogen-IX
Step 1 of 1: protoporphyrinogen oxidase (EC 1.3.3.4). Genes: B2AY15
  protoporphyrinogen IX + 3 O2 = protoporphyrin IX + 3 H2O2 [RHEA:25576]

Not placed at a step:
Other members. Genes: B2AZR3, B2VLC8
